# Carbon fixation in photosynthetic organisms - Yersinia mollaretii
KEGG pathway ymo00710
Organism: Yersinia mollaretii (Prokaryotes > Bacteria > Enterobacteria > Yersinia)
The steps and any description are KEGG's general ones. This genome's genes are matched to them by orthology.
Class: Metabolism > Energy metabolism

CAM (Crassulacean acid metabolism), dark (module M00168, complete in this genome):
1) Phosphoenolpyruvate + CO2 => Oxaloacetate. Orthophosphate + Oxaloacetate <=> H2O + Phosphoenolpyruvate + CO2 (R00345, EC 4.1.1.31). Catalysed by phosphoenolpyruvate carboxylase: ppc (HRD69_04750).
2) Oxaloacetate => (S)-Malate. (S)-Malate + NAD+ <=> Oxaloacetate + NADH + H+ (R00342, EC 1.1.1.37). Catalysed by malate dehydrogenase: mdh (HRD69_07935).

Reductive pentose phosphate cycle (Calvin cycle) (module M00165, partly present):
1) CO2 + D-Ribulose 1,5-bisphosphate => 3-Phospho-D-glycerate. Reaction R00024. No gene is listed for this step.
2) 3-Phospho-D-glycerate => 3-Phospho-D-glyceroyl phosphate. ATP + 3-Phospho-D-glycerate <=> ADP + 3-Phospho-D-glyceroyl phosphate (R01512, EC 2.7.2.3). Catalysed by phosphoglycerate kinase: pgk (HRD69_00895).
3) 3-Phospho-D-glyceroyl phosphate => D-Glyceraldehyde 3-phosphate. D-Glyceraldehyde 3-phosphate + Orthophosphate + NAD+ <=> 3-Phospho-D-glyceroyl phosphate + NADH + H+ (R01061, EC 1.2.1.12). Catalysed by glyceraldehyde 3-phosphate dehydrogenase (phosphorylating): gapA (HRD69_14930).
4) D-Glyceraldehyde 3-phosphate <=> Glycerone phosphate (R01015, EC 5.3.1.1). Catalysed by triosephosphate isomerase (TIM): tpiA (HRD69_04860).
5) D-Glyceraldehyde 3-phosphate + Glycerone phosphate => D-Fructose 1,6-bisphosphate. D-Fructose 1,6-bisphosphate <=> Glycerone phosphate + D-Glyceraldehyde 3-phosphate (R01068, EC 4.1.2.13). Catalysed by fructose-bisphosphate aldolase, class II: fbaA (HRD69_00890).
6) D-Fructose 1,6-bisphosphate => D-Fructose 6-phosphate. D-Fructose 1,6-bisphosphate + H2O <=> D-Fructose 6-phosphate + Orthophosphate (R00762, EC 3.1.3.11). Catalysed by fructose-1,6-bisphosphatase II: glpX (HRD69_04765); fructose-1,6-bisphosphatase I: fbp (HRD69_07915).
7) D-Fructose 6-phosphate + D-Glyceraldehyde 3-phosphate <=> D-Erythrose 4-phosphate + D-Xylulose 5-phosphate (R01067, EC 2.2.1.1). Catalysed by transketolase: tkt (HRD69_00905), HRD69_09930, HRD69_09935.
8) D-Erythrose 4-phosphate + Glycerone phosphate => Sedoheptulose 1,7-bisphosphate. Sedoheptulose 1,7-bisphosphate <=> Glycerone phosphate + D-Erythrose 4-phosphate (R01829, EC 4.1.2.13). Catalysed by fructose-bisphosphate aldolase, class II: fbaA.
9) From the product of step 7: D-Erythrose 4-phosphate + D-Fructose 6-phosphate => Sedoheptulose 7-phosphate + D-Glyceraldehyde 3-phosphate. Sedoheptulose 7-phosphate + D-Glyceraldehyde 3-phosphate <=> D-Erythrose 4-phosphate + D-Fructose 6-phosphate (R08575, EC 2.2.1.2). Catalysed by transaldolase: tal (HRD69_08765), HRD69_11015.
10) From the product of step 8: Sedoheptulose 1,7-bisphosphate => Sedoheptulose 7-phosphate. Reaction R01845. No gene is listed for this step.
11) Sedoheptulose 7-phosphate + D-Glyceraldehyde 3-phosphate <=> D-Ribose 5-phosphate + D-Xylulose 5-phosphate (R01641, EC 2.2.1.1). Catalysed by transketolase: tkt, HRD69_09930, HRD69_09935.
12) D-Ribose 5-phosphate <=> D-Ribulose 5-phosphate (R01056, EC 5.3.1.6). Catalysed by ribose 5-phosphate isomerase A: rpiA (HRD69_00865); ribose 5-phosphate isomerase B: rpiB (HRD69_09580).
13) From the product of step 11: D-Xylulose 5-phosphate => D-Ribulose 5-phosphate. D-Ribulose 5-phosphate <=> D-Xylulose 5-phosphate (R01529, EC 5.1.3.1). Catalysed by ribulose-phosphate 3-epimerase: rpe (HRD69_06615).
14) D-Ribulose 5-phosphate => D-Ribulose 1,5-bisphosphate. ATP + D-Ribulose 5-phosphate <=> ADP + D-Ribulose 1,5-bisphosphate (R01523, EC 2.7.1.19). Catalysed by phosphoribulokinase: HRD69_06715.

Further reactions:
* Oxaloacetate => Phosphoenolpyruvate. ATP + Oxaloacetate <=> ADP + Phosphoenolpyruvate + CO2 (R00341, EC 4.1.1.49). Catalysed by phosphoenolpyruvate carboxykinase (ATP): pckA (HRD69_06535).
* (S)-Malate <=> Pyruvate + CO2. (S)-Malate + NADP+ <=> Pyruvate + CO2 + NADPH + H+ (R00216, EC 1.1.1.40). Catalysed by malate dehydrogenase (oxaloacetate-decarboxylating)(NADP+): maeB (HRD69_19320).

Modules complete in this genome:
* CAM (Crassulacean acid metabolism), dark (M00168)
